# Riboflavin metabolism - Candidatus Protochlamydia naegleriophila
KEGG pathway pnl00740
Organism: Candidatus Protochlamydia naegleriophila (Prokaryotes > Bacteria > Chlamydiota > Protochlamydia)
Derived from the reference map by orthology, which does not show that the pathway is active here.
Class: Metabolism > Metabolism of cofactors and vitamins

Riboflavin biosynthesis, plants and bacteria, GTP => riboflavin/FMN/FAD (module M00125, partly present)
Step 1: GTP => 2,5-Diamino-6-(5-phospho-D-ribosylamino)pyrimidin-4(3H)-one. GTP + 4 H2O <=> Formate + 2,5-Diamino-6-(5-phospho-D-ribosylamino)pyrimidin-4(3H)-one + 2 Orthophosphate (R00425, EC 3.5.4.25). Catalysed by 3,4-dihydroxy 2-butanone 4-phosphate synthase / GTP cyclohydrolase II: ribA (PNK_1224).
Step 2: 2,5-Diamino-6-(5-phospho-D-ribosylamino)pyrimidin-4(3H)-one => 5-Amino-6-(5'-phosphoribosylamino)uracil. 2,5-Diamino-6-(5-phospho-D-ribosylamino)pyrimidin-4(3H)-one + H2O <=> 5-Amino-6-(5'-phosphoribosylamino)uracil + Ammonia (R03459, EC 3.5.4.26). Catalysed by diaminohydroxyphosphoribosylaminopyrimidine deaminase / 5-amino-6-(5-phosphoribosylamino)uracil reductase: ribD (PNK_0848).
Step 3: 5-Amino-6-(5'-phosphoribosylamino)uracil => 5-Amino-6-(5'-phospho-D-ribitylamino)uracil. 5-Amino-6-(5'-phospho-D-ribitylamino)uracil + NADP+ <=> 5-Amino-6-(5'-phosphoribosylamino)uracil + NADPH + H+ (R03458, EC 1.1.1.193). Catalysed by diaminohydroxyphosphoribosylaminopyrimidine deaminase / 5-amino-6-(5-phosphoribosylamino)uracil reductase: ribD.
Step 4: 5-Amino-6-(5'-phospho-D-ribitylamino)uracil => 5-Amino-6-(1-D-ribitylamino)uracil. Reaction R07280. No gene is listed for this step.
Step 5: New starting compound: D-Ribulose 5-phosphate => L-3,4-Dihydroxybutan-2-one 4-phosphate. D-Ribulose 5-phosphate <=> L-3,4-Dihydroxybutan-2-one 4-phosphate + Formate (R07281, EC 4.1.99.12). Catalysed by 3,4-dihydroxy 2-butanone 4-phosphate synthase / GTP cyclohydrolase II: ribA.
Step 6: 5-Amino-6-(1-D-ribitylamino)uracil + L-3,4-Dihydroxybutan-2-one 4-phosphate => 6,7-Dimethyl-8-(D-ribityl)lumazine. 5-Amino-6-(1-D-ribitylamino)uracil + L-3,4-Dihydroxybutan-2-one 4-phosphate <=> 6,7-Dimethyl-8-(D-ribityl)lumazine + 2 H2O + Orthophosphate (R04457, EC 2.5.1.78). Catalysed by 6,7-dimethyl-8-ribityllumazine synthase: ribH (PNK_1225).
Step 7: 6,7-Dimethyl-8-(D-ribityl)lumazine => Riboflavin. 2 6,7-Dimethyl-8-(D-ribityl)lumazine <=> Riboflavin + 5-Amino-6-(1-D-ribitylamino)uracil (R00066, EC 2.5.1.9). Catalysed by riboflavin synthase: ribC (PNK_1223).
Step 8: Riboflavin => FMN. ATP + Riboflavin <=> ADP + FMN (R00549, EC 2.7.1.26). Catalysed by riboflavin kinase / FMN adenylyltransferase: ribF (PNK_1366).
Step 9: FMN => FAD. ATP + FMN <=> Diphosphate + FAD (R00161, EC 2.7.7.2). Catalysed by riboflavin kinase / FMN adenylyltransferase: ribF.

Further reactions
Dimethylallyl diphosphate => Dimethylallyl phosphate. Dimethylallyl diphosphate + H2O <=> Dimethylallyl phosphate + Orthophosphate (R12896, EC 3.6.1.-). Catalysed by ADP-ribose diphosphatase: PNK_1631.

Compounds on the reference map, across all species
FAD; GTP; FMN; D-Ribulose 5-phosphate; Dimethylallyl diphosphate; Riboflavin; Ribitol; Reduced riboflavin; 5-Amino-6-(5'-phosphoribosylamino)uracil; 2,5-Diamino-6-(5-phospho-D-ribosylamino)pyrimidin-4(3H)-one; FADH2; Prenol; Lumichrome; Reduced FMN; Dimethylbenzimidazole; 6,7-Dimethyl-8-(D-ribityl)lumazine; 5-Amino-6-(5'-phospho-D-ribitylamino)uracil; 5-Amino-6-(1-D-ribitylamino)uracil; 7-Hydroxy-6-methyl-8-ribityllumazine; L-3,4-Dihydroxybutan-2-one 4-phosphate; 2-Amino-5-formylamino-6-(5-phospho-D-ribosylamino)pyrimidin-4(3H)-one; 2,5-Diamino-6-(5-phospho-D-ribitylamino)pyrimidin-4(3H)-one; Dimethylallyl phosphate; Prenylated FMNH2

Related pathways
Pentose phosphate pathway; Pentose and glucuronate interconversions; Purine metabolism; Porphyrin metabolism; Terpenoid backbone biosynthesis
